Organism: Rattus norvegicus (translated from human by orthology)
Evidence: text mining, prediction, high-throughput screens or automatic expansion of pathway diagrams; not curated as such by hand

Text-mined or predicted regulation:
[this gene product] induces transcription of [this gene product] [ExTRI; PMID 21520071, 22442153, 23657566, 24647893]
Cebpb (CCAAT/enhancer-binding protein beta) induces transcription of [this gene product] [ExTRI, FANTOM4, DoRothEA confidence D; PMID 14670999]
Gli2 represses transcription of [this gene product] [TFactS, DoRothEA confidence D; PMID 14691458]
Hr induces transcription of [this gene product] [ExTRI; PMID 22442153]
Smad6 induces transcription of [this gene product] [ExTRI; PMID 16687405]
Transcription factors without a cited paper, each regulates transcription of [this gene product]: A0A8I5ZMQ8, Egr1, Foxp1, Gata3, Hnf4a, Mitf, Tfap2c, Zfp263 [PAZAR, DoRothEA confidence D]; Rad21 [ENCODE-proximal]

Target: A6HI86
Identifier: A6HI86